Organism: Spirodela polyrhiza
Source: MapMan bin assignment (PLAZA 5.0)

Genes assigned to this bin (1):
- Spipo30G0007300

MapMan bin: Amino acid metabolism > biosynthesis > glutamate family > histidine > phosphoribosyl-formimino-AICAR-phosphate isomerase
Identifier: 4.1.1.2.4
Parent bin: Amino acid metabolism > biosynthesis > glutamate family > histidine
